Biotin biosynthesis in Streptomyces fagopyri

Class: Cofactor biosynthesis. Proteins placed by automatic annotation (unreviewed entries).

Sub-pathway: 7,8-diaminononanoate from 8-amino-7-oxononanoate (SAM route)
Step 1 of 1: adenosylmethionine--8-amino-7-oxononanoate transaminase (EC 2.6.1.62). Genes: bioA (GFH48_34225, A0A5Q0LL68)
  (8S)-8-amino-7-oxononanoate + S-adenosyl-L-methionine = S-adenosyl-4-methylsulfanyl-2-oxobutanoate + (7R,8S)-7,8-diammoniononanoate [RHEA:16861]

Sub-pathway: biotin from 7,8-diaminononanoate
Step 1 of 2: dethiobiotin synthase (EC 6.3.3.3). Genes: bioD (GFH48_34220, A0A5Q0LKU7)
  (7R,8S)-7,8-diammoniononanoate + CO2 + ATP = (4R,5S)-dethiobiotin + ADP + phosphate + 3 H(+) [RHEA:15805]
Step 2 of 2: biotin synthase (EC 2.8.1.6). Genes: bioB (GFH48_34230, A0A5Q0LKD6)
  (4R,5S)-dethiobiotin + (sulfur carrier)-SH + 2 reduced [2Fe-2S]-[ferredoxin] + 2 S-adenosyl-L-methionine = (sulfur carrier)-H + biotin + 2 5'-deoxyadenosine + 2 L-methionine + 2 oxidized [2Fe-2S]-[ferredoxin] [RHEA:22060]
